Archaeosine-tRNA biosynthesis in Haloarcula vallismortis ATCC 29715

Class: tRNA modification. Proteins placed by automatic annotation (unreviewed entries).

Member: tRNA-guanine(15) transglycosylase (EC 2.4.2.48). Genes: tgtA (C437_18587, M0IYG4)
  guanosine(15) in tRNA + 7-cyano-7-carbaguanine = 7-cyano-7-carbaguanosine(15) in tRNA + guanine [RHEA:43164]
Other members. Genes: C437_18602 (M0IVG0)
